Organism: Trifolium pratense
Source: MapMan bin assignment (PLAZA 5.0)

Genes assigned to this bin (1):
- TPR.G37794

MapMan bin: Cellular respiration > oxidative phosphorylation > NADH dehydrogenase complex > non-core modules > component NDUFC1
Identifier: 2.4.1.4.6
Parent bin: Cellular respiration > oxidative phosphorylation > NADH dehydrogenase complex > non-core modules
